Riboflavin biosynthesis in Maribrevibacterium harenarium

Class: Cofactor biosynthesis. Proteins placed by automatic annotation (unreviewed entries).

Sub-pathway: 2-hydroxy-3-oxobutyl phosphate from D-ribulose 5-phosphate
Step 1 of 1: 3,4-dihydroxy-2-butanone-4-phosphate synthase (EC 4.1.99.12). Genes: ribB (FJM67_05345, A0A501WWE6)
  D-ribulose 5-phosphate = (2S)-2-hydroxy-3-oxobutyl phosphate + formate + H(+) [RHEA:18457]

Sub-pathway: 5-amino-6-(D-ribitylamino)uracil from GTP
Step 1 of 4: GTP cyclohydrolase II (EC 3.5.4.25). Genes: ribA (FJM67_00490, A0A501X4W3)
  GTP + 4 H2O = 2,5-diamino-6-hydroxy-4-(5-phosphoribosylamino)-pyrimidine + formate + 2 phosphate + 3 H(+) [RHEA:23704]
Step 2 of 4: diaminohydroxyphosphoribosylaminopyrimidine deaminase (EC 3.5.4.26); 5-amino-6-(5-phosphoribosylamino)uracil reductase (EC 1.1.1.193). Genes: ribD (FJM67_05355, A0A501WZH0)
  2,5-diamino-6-hydroxy-4-(5-phosphoribosylamino)-pyrimidine + H2O + H(+) = 5-amino-6-(5-phospho-D-ribosylamino)uracil + NH4(+) [RHEA:21868]
  5-amino-6-(5-phospho-D-ribitylamino)uracil + NADP(+) = 5-amino-6-(5-phospho-D-ribosylamino)uracil + NADPH + H(+) [RHEA:17845]

Sub-pathway: riboflavin from 2-hydroxy-3-oxobutyl phosphate and 5-amino-6-(D-ribitylamino)uracil
Step 1 of 2: 6,7-dimethyl-8-ribityllumazine synthase (EC 2.5.1.78). Genes: ribE (FJM67_05340, A0A501WYY6), ribH (FJM67_02620, A0A501X3H1)
  (2S)-2-hydroxy-3-oxobutyl phosphate + 5-amino-6-(D-ribitylamino)uracil = 6,7-dimethyl-8-(1-D-ribityl)lumazine + phosphate + 2 H2O + H(+) [RHEA:26152]
